Glucosinolate biosynthesis - Phragmites australis (common reed)
KEGG pathway paua00966
Organism: Phragmites australis (common reed) (Eukaryotes > Plants > Monocots > Grass family)
Genes are placed on KEGG's reference pathway by orthology. The organism may not use every step.
Class: Metabolism > Biosynthesis of other secondary metabolites

Reactions:
  L-Leucine <=> 4-Methyl-2-oxopentanoate. L-Leucine + 2-Oxoglutarate <=> 4-Methyl-2-oxopentanoate + L-Glutamate (R01090, EC 2.6.1.42). Catalysed by branched-chain amino acid aminotransferase: 133903592, 133907291, 133911960, 133916591, 133924745.
  L-Valine <=> 3-Methyl-2-oxobutanoic acid. L-Valine + 2-Oxoglutarate <=> 3-Methyl-2-oxobutanoic acid + L-Glutamate (R01214, EC 2.6.1.42). Catalysed by branched-chain amino acid aminotransferase: 133903592, 133907291, 133911960, 133916591, 133924745.
  L-Isoleucine <=> (S)-3-Methyl-2-oxopentanoic acid. L-Isoleucine + 2-Oxoglutarate <=> (S)-3-Methyl-2-oxopentanoic acid + L-Glutamate (R02199, EC 2.6.1.42). Catalysed by branched-chain amino acid aminotransferase: 133903592, 133907291, 133911960, 133916591, 133924745.
  2-(2'-Methylthio)ethylmalic acid <=> 3-(2'-Methylthio)ethylmalic acid (R08620, EC 4.2.1.170). Catalysed by 3-isopropylmalate/(R)-2-methylmalate dehydratase large subunit: 133918270, 133922767.
  2-Oxo-5-methylthiopentanoic acid <=> Homomethionine. 2-Oxo-5-methylthiopentanoic acid + L-Amino acid <=> Homomethionine + 2-Oxo acid (R08622, EC 2.6.1.-). Catalysed by branched-chain amino acid aminotransferase: 133903592, 133907291, 133911960, 133916591, 133924745.
  2-(3'-Methylthio)propylmalic acid <=> 3-(3'-Methylthio)propylmalic acid (R08624, EC 4.2.1.170). Catalysed by 3-isopropylmalate/(R)-2-methylmalate dehydratase large subunit: 133918270, 133922767.
  2-Oxo-6-methylthiohexanoic acid <=> Dihomomethionine. 2-Oxo-6-methylthiohexanoic acid + L-Amino acid <=> Dihomomethionine + 2-Oxo acid (R08626, EC 2.6.1.-). Catalysed by branched-chain amino acid aminotransferase: 133903592, 133907291, 133911960, 133916591, 133924745.
  2-(4'-Methylthio)butylmalic acid <=> 3-(4'-Methylthio)butylmalic acid (R08628, EC 4.2.1.170). Catalysed by 3-isopropylmalate/(R)-2-methylmalate dehydratase large subunit: 133918270, 133922767.
  2-(5'-Methylthio)pentylmalic acid <=> 3-(5'-Methylthio)pentylmalic acid (R08634, EC 4.2.1.170). Catalysed by 3-isopropylmalate/(R)-2-methylmalate dehydratase large subunit: 133918270, 133922767.
  2-(6'-Methylthio)hexylmalic acid <=> 3-(6'-Methylthio)hexylmalic acid (R08641, EC 4.2.1.170). Catalysed by 3-isopropylmalate/(R)-2-methylmalate dehydratase large subunit: 133918270, 133922767.
  2-(7'-Methylthio)heptylmalic acid <=> 3-(7'-Methylthio)heptylmalic acid (R08645, EC 4.2.1.170). Catalysed by 3-isopropylmalate/(R)-2-methylmalate dehydratase large subunit: 133918270, 133922767.
  L-Tyrosine => (E)-4-Hydroxyphenylacetaldoxime. L-Tyrosine + 2 Oxygen + 2 [Reduced NADPH---hemoprotein reductase] <=> (E)-4-Hydroxyphenylacetaldehyde oxime + 2 [Oxidized NADPH---hemoprotein reductase] + 3 H2O + CO2 (R10671, EC 1.14.14.36). Catalysed by tyrosine N-monooxygenase: 133915009.
  Links S-Glutathione-thiohydroximate and S-Cysteinylglycine-thiohydroximate. S-Glutathione-thiohydroximate + H2O <=> S-Cysteinylglycine-thiohydroximate + L-Glutamate (R13769, EC 3.4.19.16). Catalysed by glucosinolate gamma-glutamyl hydrolase: 133897694, 133901431, 133913049, 133915702, 133918487, 133922553.
